One subsystem of Path2Models BMID000000140482, a genome-scale metabolic model of Rickettsia slovaca (strain 13-B): 2 reactions and 1 gene.
The model assigns no subsystems; reactions are grouped by the KEGG pathway of their KEGG reaction, so a group may be only a fragment of its pathway. Arrows are two-way because the pipeline did not curate directions.

- 2-oxoglutarate + L-tyrosine zwitterion ⇌ 3-(4-hydroxyphenyl)pyruvate + L-glutamate in the intracellular. L-tyrosine:2-oxoglutarate aminotransferase (EC 2.6.1.1, 2.6.1.5, 2.6.1.57, 2.6.1.9), encoded by RSL_RS00650 [Rsl_148].
- H(+) + H2O + dioxygen + L-tyrosine zwitterion ⇌ H(+) + NH4(+) + 3-(4-hydroxyphenyl)pyruvate + hydrogen peroxide in the intracellular. L-Tyrosine:oxygen oxidoreductase (deaminating) (EC 1.4.3.2), encoded by RSL_RS00650 [Rsl_148].

Subsystem: Isoquinoline alkaloid biosynthesis